Organism: Microdochium bolleyi. Proteins placed by automatic annotation (unreviewed entries).

Other members. Genes: Micbo1qcDRAFT_194031 (A0A136J607)

Pathway: ergosterol biosynthesis (steroid metabolism) in Microdochium bolleyi.
